# Secondary Metabolites: Trehalose Biosynthesis and Metabolism (SMP0446965)

Organism: Prevotella pallens ATCC 700821
Category: Metabolite Pathway / Metabolic
Propagated by homology from SMP0000984

## Description
Threhalose biosynthesis begins with an Alpha-D-glucose-1-phosphate interacting with an ATP through a glucose-1-phosphate adenylyltransferase resulting in the release of a pyrophosphate and an ADP-glucose. The latter compound interacts in a reversible reaction with an amylose through a glycogen synthase resulting in the release of an ADP and an amylose. Amylose then interacts in a reversible reaction with 1,4-α-glucan branching enzyme resulting in a glycogen Glycogen can also be produced by a reversible reaction with Amylose through a maltodextrin phosphorylase, releasing a phosphate and a glycogen. Glycogen is then transformed into trehalose through a glycogen debranching enzyme. Alpha Alpha Trehalose can be degraded by reacting with with a water molecule through a cytoplasmic trehalase resulting in the release of a Beta-D-glucose and an Alpha-D-glucose.phosphorylated resulting in a Beta-D-glucose 6-phosphate. This compound is phosphorylated and can then join glycolysis Alpha Alpha Trehalose can be degraded in the periplasmic space by reacting with with a water molecule through a periplasmic trehalase resulting in the release of a Beta-D-glucose and an Alpha-D-glucose. The beta-D-glucose can be transported into the cytosol through a PTS permease where it is phosphorylated resulting in a Beta-D-glucose 6-phosphate. This compound can then join glycolysis

## Compounds and other labels in the diagram
Adenosine diphosphate; Adenosine triphosphate; ADP-glucose; Amylose; Fructose 1,6-bisphosphate; Glycogen; Hydrogen Ion; Magnesium; Phosphate; Protein; Pyridoxal 5'-phosphate; Pyrophosphate; Water; α,α-trehalose; α-D-Glucose; α-D-glucose-1-phosphate; β-D-Glucose; β-D-Glucose 6-phosphate

## Reactions among these elements
1. Amylose => Glycogen; catalyst: 1,4-alpha-glucan branching enzyme
2. α-D-Glucose <=> β-D-Glucose
3. α-D-glucose-1-phosphate + Amylose <=> Phosphate + Glycogen; catalyst: maltodextrin phosphorylase